Pathway: Lysosome - Arthrobacter sp. PAMC25564
KEGG pathway artp04142
Organism: Arthrobacter sp. PAMC25564 (Prokaryotes > Bacteria > Actinomycetota > Arthrobacter)
Genes are placed on KEGG's reference pathway by orthology. The organism may not use every step.
Class: Cellular Processes > Transport and catabolism

[Genes]
E5206_13500: DUF1211 domain-containing protein [K24915]
uidA (E5206_01060): beta-glucuronidase [K01195; EC 3.2.1.31]
E5206_02800: exo-alpha-sialidase [K01186; EC 3.2.1.18]
